MapMan bin: Cytoskeleton organisation > microtubular network > Kinesin microtubule-based motor protein activities > motor protein (Kinesin-7)
Species: Solanum lycopersicum
Database: MapMan bin assignment (MapMan store resource 539)
Identifier: 20.1.3.6
Parent bin: Cytoskeleton organisation > microtubular network > Kinesin microtubule-based motor protein activities

Genes assigned to this bin (12):
- LOC101253748 (kinesin-like protein KIN-7D, mitochondrial)
- LOC101252039 (kinesin-like protein KIN-7C)
- LOC101251548 (kinesin-like protein KIN-7E)
- LOC101259831 (kinesin-like protein KIN-7O)
- LOC101264563 (kinesin-like protein KIN-7D, mitochondrial)
- LOC101259004 (kinesin-like protein KIN-7D, mitochondrial)
- LOC101263097 (kinesin-like protein NACK1)
- LOC101267251 (kinesin-like protein NACK2)
- LOC101264334 (kinesin-like protein KIN-7C, mitochondrial)
- Solyc03g053080
- LOC101252983 (kinesin-like protein KIN-7E)
- LOC101266568 (kinesin-like protein KIN-7E)
